Organism: Tulasnella calospora MUT 4182. Proteins placed by automatic annotation (unreviewed entries).

Sub-pathway: 4-methyl-5-(2-phosphoethyl)-thiazole from 5-(2-hydroxyethyl)-4-methylthiazole
Step 1 of 1: hydroxyethylthiazole kinase (EC 2.7.1.50). Genes: M407DRAFT_86985 (A0A0C3L1C6)
  5-(2-hydroxyethyl)-4-methylthiazole + ATP = 4-methyl-5-(2-phosphooxyethyl)-thiazole + ADP + H(+) [RHEA:24212]

Sub-pathway: thiamine phosphate from 4-amino-2-methyl-5-diphosphomethylpyrimidine and 4-methyl-5-(2-phosphoethyl)-thiazole
Step 1 of 1: thiamine phosphate synthase (EC 2.5.1.3); hydroxyethylthiazole kinase (EC 2.7.1.50). Genes: M407DRAFT_44913 (A0A0C3Q084)
  2-(2-carboxy-4-methylthiazol-5-yl)ethyl phosphate + 4-amino-2-methyl-5-(diphosphooxymethyl)pyrimidine + 2 H(+) = thiamine phosphate + CO2 + diphosphate [RHEA:47848]
  2-[(2R,5Z)-2-carboxy-4-methylthiazol-5(2H)-ylidene]ethyl phosphate + 4-amino-2-methyl-5-(diphosphooxymethyl)pyrimidine + 2 H(+) = thiamine phosphate + CO2 + diphosphate [RHEA:47844]
  4-methyl-5-(2-phosphooxyethyl)-thiazole + 4-amino-2-methyl-5-(diphosphooxymethyl)pyrimidine + H(+) = thiamine phosphate + diphosphate [RHEA:22328]
  5-(2-hydroxyethyl)-4-methylthiazole + ATP = 4-methyl-5-(2-phosphooxyethyl)-thiazole + ADP + H(+) [RHEA:24212]

Not placed at a step:
Other members. Genes: M407DRAFT_192503 (A0A0C3QVB2)

Pathway: thiamine diphosphate biosynthesis (cofactor biosynthesis) in Tulasnella calospora MUT 4182.
